Organism: Brassica napus
Source: MapMan bin assignment (PLAZA 5.0)

Genes assigned to this bin (95):
A01p07230, A01p10730, A01p15780, A01p23160, A01p23170, A01p32130, A02p07750, A02p29360, A03p02940, A03p12670, A03p16970, A03p21350, A03p40210, A03p60480, A04p12940, A04p19480, A04p20500, A04p23100, A04p26210, A05p07560, A05p11470, A05p11500, A05p15130, A05p25690, A05p32310,
A06p04590, A06p04600, A06p35870, A06p46340, A07p10020, A08p04940, A08p04960, A08p13950, A08p18980, A08p24570, A08p25220, A09p36220, A09p68920, A10p00760, A10p15040, A10p15870, A10p18850, A10p18880, A10p26750, A10p28860, A10p28870, BNapus_Darmor_BZH_scaffold_38p01030, C01p07980, C01p12690, C01p19730,
C01p28760, C01p28800, C01p41120, C02p00050, C02p00060, C02p02980, C02p13410, C02p46620, C03p14860, C03p20000, C03p25220, C03p48890, C03p75620, C03p76550, C03p81430, C03p88400, C04p09040, C04p14960, C04p14970, C04p20140, C04p46640, C04p55050, C04p56270, C04p59290, C04p63590,
C05p00800, C05p29130, C05p35700, C05p39960, C05p48840, C06p02720, C06p02730, C07p15280, C07p29100, C07p42710, C07p58320, C08p05300, C08p53500, C09p49490, C09p50260, C09p54860, C09p54880, C09p65900, C09p69200, C09p69210

MapMan bin: Multi-process regulation > calcium-dependent signalling > CBL-CIPK calcium sensor and kinase complex > CBL-dependent protein kinase (CIPK)
Identifier: 27.7.6.2
Parent bin: Multi-process regulation > calcium-dependent signalling > CBL-CIPK calcium sensor and kinase complex
